Target: KPNB1
Organism: Homo sapiens
Evidence: text mining, prediction, high-throughput screens or automatic expansion of pathway diagrams; not curated as such by hand
Identifier: Q14974
Protein name: Importin subunit beta-1

Text-mined or predicted regulation:
1. ESR1 (Estrogen receptor) regulates transcription of KPNB1 [HTRIdb, PAZAR, DoRothEA confidence D; PMID 18414489]
2. Transcription factors without a cited paper, each regulates transcription of KPNB1: CEBPA, FOS, FOXA1, GATA3, SPI1 [PAZAR, DoRothEA confidence D]; CEBPB, CHD2, E2F6, EP300, FOSL2, HNF4G, JUND, RAD21 [ENCODE-distal]; CEBPZ, CXXC4, ETV1, FOXP1, GLYR1, HBP1, SMAD5, SP2 [ReMap, DoRothEA confidence D]; CTCF, HNF4A [ENCODE-distal, PAZAR, DoRothEA confidence D]; E2F1, RARA [HOCOMOCO, ReMap, DoRothEA confidence C]; EGR1, ETS1, VDR [PAZAR, ReMap, DoRothEA confidence B]; NFYA, NFYB [ENCODE-proximal, ReMap, DoRothEA confidence D]; NR3C1 [ENCODE-proximal]; SP1 [ENCODE-distal, ENCODE-proximal]; TFDP1 [HOCOMOCO, JASPAR, ReMap, DoRothEA confidence C]